Methylglyoxal Metabolism in Weissella bombi R 53094
Subsystem of EMBL GEMs Weissella bombi R 53094, a genome-scale metabolic model of Weissella bombi R 53094. It holds 4 reactions and 5 genes.
The model file names no subsystems; reactions are grouped by the subsystem or pathway that their identifiers have in BiGG, VMH, KEGG or MetaCyc, so a group may be only a fragment of its pathway.

- Dihydroxyacetone phosphate -> Methylglyoxal + Phosphate in the cytosol. Methylglyoxal synthase (EC 4.2.3.3), encoded by WP_092462263.1 (can also be spontaneous).
- H+ + Methylglyoxal + NADPH -> Acetol + NADP+ in the cytosol. Aldose reductase (methylglyoxal) (EC 1.1.1.-), encoded by WP_092461161.1 or WP_092462060.1 or WP_092462236.1.
- H+ + Methylglyoxal + NADH -> D-Lactaldehyde + NAD+ in the cytosol. D-Lactaldehyde:NAD+ 1-oxidoreductase (EC 1.1.1.79), encoded by WP_092461264.1.
- H+ + Methylglyoxal + NADPH -> L-Lactaldehyde + NADP+ in the cytosol. L-Lactaldehyde:NADP+ 1-oxidoreductase (EC 1.2.1.49), no gene assigned.